Organism: Arundinibacter roseus. Proteins placed by automatic annotation (unreviewed entries).

Sub-pathway: 7,8-dihydroneopterin triphosphate from GTP
Step 1 of 1: GTP cyclohydrolase I (EC 3.5.4.16). Genes: folE (EZE20_07715, A0A4R4KJC6)
  GTP + H2O = 7,8-dihydroneopterin 3'-triphosphate + formate + H(+) [RHEA:17473]

Pathway: 7,8-dihydroneopterin triphosphate biosynthesis (cofactor biosynthesis) in Arundinibacter roseus.
